5-phospho-alpha-D-ribose 1-diphosphate biosynthesis in Paraburkholderia acidiphila

Class: Metabolic intermediate biosynthesis. Proteins placed by automatic annotation (unreviewed entries).

Sub-pathway: 5-phospho-alpha-D-ribose 1-diphosphate from D-ribose 5-phosphate (route I)
Step 1 of 1: ribose-phosphate diphosphokinase (EC 2.7.6.1). Genes: prs (FAZ97_01480, A0A7Z2G6R5)
  D-ribose 5-phosphate + ATP = 5-phospho-alpha-D-ribose 1-diphosphate + AMP + H(+) [RHEA:15609]

Sub-pathway: 5-phospho-alpha-D-ribose 1-diphosphate from D-ribose 5-phosphate (route II)
Step 3 of 3: ribose 1,5-bisphosphate phosphokinase (EC 2.7.4.23). Genes: phnN (FAZ97_24245, A0A7Z2GAH8)
  alpha-D-ribose 1,5-bisphosphate + ATP = 5-phospho-alpha-D-ribose 1-diphosphate + ADP [RHEA:20109]
